Gluconeogenesis in Leuconostoc carnosum JB16

Class: Carbohydrate biosynthesis. Proteins placed by automatic annotation (unreviewed entries).

Member: glucose-6-phosphate isomerase (EC 5.3.1.9). Genes: pgi (C270_06725, K0D8K5)
  alpha-D-glucose 6-phosphate = beta-D-fructose 6-phosphate [RHEA:11816]
Member: triose-phosphate isomerase (EC 5.3.1.1). Genes: tpiA (C270_01010, K0DB37)
  D-glyceraldehyde 3-phosphate = dihydroxyacetone phosphate [RHEA:18585]
